UDP-N-acetyl-alpha-D-glucosamine biosynthesis in Dyella marensis

Class: Nucleotide-sugar biosynthesis. Proteins placed by automatic annotation (unreviewed entries).

Sub-pathway: UDP-N-acetyl-alpha-D-glucosamine from N-acetyl-alpha-D-glucosamine 1-phosphate
Step 1 of 1: UDP-N-acetylglucosamine diphosphorylase (EC 2.7.7.23); glucosamine-1-phosphate N-acetyltransferase (EC 2.3.1.157). Genes: glmU (SAMN02799615_01982, A0A1I2EJQ5)
  N-acetyl-alpha-D-glucosamine 1-phosphate + UTP + H(+) = UDP-N-acetyl-alpha-D-glucosamine + diphosphate [RHEA:13509]
  alpha-D-glucosamine 1-phosphate + acetyl-CoA = N-acetyl-alpha-D-glucosamine 1-phosphate + CoA + H(+) [RHEA:13725]
